N-acetylneuraminate degradation in Rubrivivax rivuli

Class: Amino-sugar metabolism. Proteins placed by automatic annotation (unreviewed entries).

Sub-pathway: D-fructose 6-phosphate from N-acetylneuraminate
Step 3 of 5: N-acylglucosamine-6-phosphate 2-epimerase (EC 5.1.3.9). Genes: nanE (EOE66_09195, A0A437RH21)
  an N-acyl-D-glucosamine 6-phosphate = an N-acyl-D-mannosamine 6-phosphate [RHEA:23932]
